Organism: Nocardioides jejuensis. Proteins placed by automatic annotation (unreviewed entries).

Member: pyridoxal 5'-phosphate synthase (glutamine hydrolyzing) (EC 4.3.3.6). Genes: pdxS (EPD65_07065, A0A4R1CDX5)
  aldehydo-D-ribose 5-phosphate + D-glyceraldehyde 3-phosphate + L-glutamine = pyridoxal 5'-phosphate + L-glutamate + phosphate + 3 H2O + H(+) [RHEA:31507]
Member: pyridoxal 5'-phosphate synthase (glutamine hydrolyzing) (EC 4.3.3.6); glutaminase (EC 3.5.1.2). Genes: pdxT (EPD65_07035, A0A4R1CF47)
  aldehydo-D-ribose 5-phosphate + D-glyceraldehyde 3-phosphate + L-glutamine = pyridoxal 5'-phosphate + L-glutamate + phosphate + 3 H2O + H(+) [RHEA:31507]
  L-glutamine + H2O = L-glutamate + NH4(+) [RHEA:15889]

Pathway: pyridoxal 5'-phosphate biosynthesis (cofactor biosynthesis) in Nocardioides jejuensis.
